# Teichoic acid biosynthesis - Streptomyces genisteinicus
KEGG pathway sgj00552
Organism: Streptomyces genisteinicus (Prokaryotes > Bacteria > Actinomycetota > Streptomyces)
Projected from a reference pathway through KEGG orthologs, so not all of it need apply to this organism.
Class: Metabolism > Glycan biosynthesis and metabolism

Teichoic acids (TAs) are a class of cell surface glycopolymers found in the cell wall of Gram-positive bacteria. They are anionic polymers consisting of glycerol phosphate (GroP) or ribitol phosphate (RboP) repeat units linked by phosphodiester bonds. There are two types of teichoic acids: wall teichoic acid (WTA), which is attached to peptidoglycan by a disaccharide linkage unit, and lipoteichoic acid (LTA), which is attached to the plasma membrane by the Glc-DAG anchor. The repat units of both WTA and LTA may further be modified by glycosyl residues and/or D-alanine esters, generating structural variations.

Reactions:
* di-trans,poly-cis-Undecaprenyl diphosphate => di-trans,poly-cis-Undecaprenyl phosphate. di-trans,poly-cis-Undecaprenyl diphosphate + H2O <=> di-trans,poly-cis-Undecaprenyl phosphate + Orthophosphate (R05627, EC 3.6.1.27). Catalysed by undecaprenyl-diphosphatase: IAG43_04045; undecaprenyl-diphosphatase: IAG43_14540.
* UDP-N-acetyl-D-glucosamine + di-trans,poly-cis-Undecaprenyl phosphate => N-Acetyl-alpha-D-glucosaminyl-diphospho-ditrans,octacis-undecaprenol. UDP-N-acetyl-D-glucosamine + di-trans,poly-cis-Undecaprenyl phosphate <=> N-Acetyl-alpha-D-glucosaminyl-diphospho-ditrans,octacis-undecaprenol + UMP (R12859, EC 2.7.8.33). Catalysed by UDP-GlcNAc:undecaprenyl-phosphate/decaprenyl-phosphate GlcNAc-1-phosphate transferase: IAG43_21885.
